L-lysine degradation via saccharopine pathway in Akkermansia muciniphila ATCC BAA-835

Class: Amino-acid degradation. Proteins placed by automatic annotation (unreviewed entries).

Sub-pathway: glutaryl-CoA from L-lysine
Step 6 of 6: dihydrolipoyllysine-residue succinyltransferase (EC 2.3.1.61). Genes: Amuc_1692 (B2UM66)
  N(6)-[(R)-dihydrolipoyl]-L-lysyl-[protein] + succinyl-CoA = N(6)-[(R)-S(8)-succinyldihydrolipoyl]-L-lysyl-[protein] + CoA [RHEA:15213]
